Path2Models BMID000000141055: Synthesis and degradation of ketone bodies
Organism: Glycine max
3 reactions and 9 genes.
The model assigns no subsystems; reactions are grouped by the KEGG pathway of their KEGG reaction, so a group may be only a fragment of its pathway. Arrows are two-way because the pipeline did not curate directions.

1. Acetyl-CoA:acetyl-CoA C-acetyltransferase (MNXR341_i), EC 2.3.1.16, 2.3.1.9
   CoA + acetoacetyl-CoA(4-) <=> 2 acetyl-CoA(4-)  (intracellular)
   Genes: LOC100776777 or LOC100780213 or LOC100804647

2. acetyl-CoA:acetoacetyl-CoA C-acetyltransferase (thioester-hydrolysing, carboxymethyl-forming) (MNXR2982_i), EC 2.3.3.10, 4.1.3.5
   H(+) + CoA + (3S)-3-hydroxy-3-methylglutaryl-CoA(5-) <=> acetoacetyl-CoA(4-) + H2O + acetyl-CoA(4-)  (intracellular)
   Genes: LOC100780554 or LOC100782595 or LOC100794889

3. (S)-3-hydroxy-3-methylglutaryl-CoA acetoacetate-lyase (acetyl-CoA-forming) (MNXR2984_i), EC 4.1.3.4
   acetoacetate + acetyl-CoA(4-) <=> (3S)-3-hydroxy-3-methylglutaryl-CoA(5-)  (intracellular)
   Genes: LOC100777073 or LOC100788349 or LOC100817457

Genes: LOC100776777, LOC100780213, LOC100804647, LOC100780554, LOC100782595, LOC100794889, LOC100777073, LOC100788349, LOC100817457